Purine synthesis in Collinsella aerofaciens ERR1204034
Subsystem of AGORA2 Collinsella aerofaciens ERR1204034, a genome-scale metabolic model of Collinsella aerofaciens ERR1204034, version 2.01. It holds 11 reactions and 9 genes.

reaction | equation | compartment | EC | gene rule | PMID
adenylsuccinate lyase | N6-(1,2-Dicarboxyethyl)-AMP <=> AMP + Fumarate | cytosol | 4.3.2.2 | ERR1204034.contigs.RAST.CDS.1820 | -
adenylosuccinate lyase | (S)-2-[5-Amino-1-(5-phospho-D-ribosyl)imidazole-4-carboxamido]succinate <=> 5-Amino-1-(5-Phospho-D-ribosyl)imidazole-4-carboxamide + Fumarate | cytosol | 4.3.2.2 | ERR1204034.contigs.RAST.CDS.1820 | -
Phosphoribosylaminoimidazolecarboxamide Formyltransferase | 10-Formyltetrahydrofolate + 5-Amino-1-(5-Phospho-D-ribosyl)imidazole-4-carboxamide <=> 5-Formamido-1-(5-phospho-D-ribosyl)imidazole-4-carboxamide + 5,6,7,8-Tetrahydrofolate | cytosol | 2.1.2.3 | ERR1204034.contigs.RAST.CDS.231 and ERR1204034.contigs.RAST.CDS.231 | -
IMP Cyclohydrolase | H2O + IMP <=> 5-Formamido-1-(5-phospho-D-ribosyl)imidazole-4-carboxamide | cytosol | 2.1.2.3, 3.5.4.10 | ERR1204034.contigs.RAST.CDS.231 and ERR1204034.contigs.RAST.CDS.231 | -
Glutamine Phosphoribosyldiphosphate Amidotransferase | L-glutamine + H2O + 5-Phospho-alpha-D-ribose 1-diphosphate => L-glutamate + Diphosphate + 5-Phospho-beta-D-ribosylamine | cytosol | 2.4.2.14 | ERR1204034.contigs.RAST.CDS.1772 | -
phosphoribosylglycinamide synthetase | ATP + Glycine + 5-Phospho-beta-D-ribosylamine => ADP + N1-(5-Phospho-D-ribosyl)glycinamide + H+ + phosphate | cytosol | 6.3.4.13 | ERR1204034.contigs.RAST.CDS.1782 | -
phosphoribosylglycinamide formyltransferase, irreversible | 10-Formyltetrahydrofolate + N1-(5-Phospho-D-ribosyl)glycinamide => N2-Formyl-N1-(5-phospho-D-ribosyl)glycinamide + H+ + 5,6,7,8-Tetrahydrofolate | cytosol | 2.1.2.2 | ERR1204034.contigs.RAST.CDS.1770 | -
Phosphoribosylformylglycinamidine Synthase | ATP + N2-Formyl-N1-(5-phospho-D-ribosyl)glycinamide + L-glutamine + H2O => ADP + 2-(Formamido)-N1-(5-phospho-D-ribosyl)acetamidine + L-glutamate + H+ + phosphate | cytosol | 6.3.5.3 | ERR1204034.contigs.RAST.CDS.281 and unknown gene and ERR1204034.contigs.RAST.CDS.281 | -
phosphoribosylaminoimidazole synthase | ATP + 2-(Formamido)-N1-(5-phospho-D-ribosyl)acetamidine => ADP + 5-amino-1-(5-phospho-D-ribosyl)imidazole + 2 H+ + phosphate | cytosol | 6.3.3.1 | ERR1204034.contigs.RAST.CDS.1771 | -
Phosphoribosylaminoimidazole carboxylase | 5-amino-1-(5-phospho-D-ribosyl)imidazole + ATP + Bicarbonate => 5-amino-1-(5-phospho-D-ribosyl)imidazole-4-carboxylate + ADP + H+ + phosphate | cytosol | 4.1.1.21 | unknown gene and ERR1204034.contigs.RAST.CDS.1776 | -
phosphoribosylaminoimidazolesuccinocarboxamide synthase | 5-amino-1-(5-phospho-D-ribosyl)imidazole-4-carboxylate + L-aspartate + ATP => (S)-2-[5-Amino-1-(5-phospho-D-ribosyl)imidazole-4-carboxamido]succinate + ADP + H+ + phosphate | cytosol | 6.3.2.6 | ERR1204034.contigs.RAST.CDS.1825 | -

Genes: ERR1204034.contigs.RAST.CDS.1820, ERR1204034.contigs.RAST.CDS.231, ERR1204034.contigs.RAST.CDS.1776, ERR1204034.contigs.RAST.CDS.1770, ERR1204034.contigs.RAST.CDS.1772, ERR1204034.contigs.RAST.CDS.1782, ERR1204034.contigs.RAST.CDS.1771, ERR1204034.contigs.RAST.CDS.1825, ERR1204034.contigs.RAST.CDS.281